Phosphonate and phosphinate metabolism - Tardiphaga robiniae
KEGG pathway trb00440
Organism: Tardiphaga robiniae (Prokaryotes > Bacteria > Alphaproteobacteria > Tardiphaga)
The steps and any description are KEGG's general ones. This genome's genes are matched to them by orthology.
Class: Metabolism > Metabolism of other amino acids

[Reactions]
  Methylphosphonate => alpha-D-Ribose 1-methylphosphonate 5-triphosphate. ATP + Methylphosphonate <=> alpha-D-Ribose 1-methylphosphonate 5-triphosphate + Adenine (R10185, EC 2.7.8.37). Catalysed by alpha-D-ribose 1-methylphosphonate 5-triphosphate synthase subunit PhnL: phnL (HB776_15505); alpha-D-ribose 1-methylphosphonate 5-triphosphate synthase subunit PhnI: HB776_15520; alpha-D-ribose 1-methylphosphonate 5-triphosphate synthase subunit PhnH: phnH (HB776_15525); alpha-D-ribose 1-methylphosphonate 5-triphosphate synthase subunit PhnG: phnG (HB776_15530).
  alpha-D-Ribose 1-methylphosphonate 5-triphosphate => alpha-D-Ribose 1-methylphosphonate 5-phosphate. alpha-D-Ribose 1-methylphosphonate 5-triphosphate + H2O <=> alpha-D-Ribose 1-methylphosphonate 5-phosphate + Diphosphate (R10186, EC 3.6.1.63). Catalysed by alpha-D-ribose 1-methylphosphonate 5-triphosphate diphosphatase: HB776_15500, HB776_29315.
  alpha-D-Ribose 1-methylphosphonate 5-phosphate => Methane + alpha-D-Ribose 1,2-cyclic phosphate 5-phosphate. alpha-D-Ribose 1-methylphosphonate 5-phosphate + S-Adenosyl-L-methionine + Reduced acceptor <=> alpha-D-Ribose 1,2-cyclic phosphate 5-phosphate + Methane + L-Methionine + 5'-Deoxyadenosine + Acceptor (R10204, EC 4.7.1.1). Catalysed by alpha-D-ribose 1-methylphosphonate 5-phosphate C-P lyase: HB776_15515.
  alpha-D-Ribose 1,2-cyclic phosphate 5-phosphate => D-Ribose 1,5-bisphosphate. alpha-D-Ribose 1,2-cyclic phosphate 5-phosphate + H2O <=> D-Ribose 1,5-bisphosphate (R10205, EC 3.1.4.55). Catalysed by phosphoribosyl 1,2-cyclic phosphate phosphodiesterase: HB776_07625.
